Cell wall organisation > cutin and suberin > cuticular lipid formation > alkane-forming pathway
Calamus simplicifolius, MapMan bin assignment (PLAZA 5.0)

Identifier: 21.9.1.7
Parent bin: Cell wall organisation > cutin and suberin > cuticular lipid formation
Child terms with annotated genes: Cell wall organisation > cutin and suberin > cuticular lipid formation > alkane-forming pathway > CER1-CER3 alkane-forming complex (26)

Cell wall organisation > cutin and suberin > cuticular lipid formation > alkane-forming pathway > CER1-CER3 alkane-forming complex (26):
CALSI_Maker00002404, CALSI_Maker00033246, CALSI_Maker00042216, CALSI_Maker00042711, CALSI_Maker00026687, CALSI_Maker00015526, CALSI_Maker00023244, CALSI_Maker00033250, CALSI_Maker00032530, CALSI_Maker00005955, CALSI_Maker00013915, CALSI_Maker00048457, CALSI_Maker00000435, CALSI_Maker00000881, CALSI_Maker00028132, CALSI_Maker00029233, CALSI_Maker00005908, CALSI_Maker00005602, CALSI_Maker00033236, CALSI_Maker00028848, CALSI_Maker00013604, CALSI_Maker00035516, CALSI_Maker00045111, CALSI_Maker00031558, CALSI_Maker00043706,
CALSI_Maker00013607
